Organism: Solanum lycopersicum
Source: PlantRegMap
Method: promoter motif matches that lie in conserved elements or pass the FunTFBS conservation filter

Targets with a functional binding site (FunTFBS) (4):
Solyc03g031620.2, Solyc06g072990.1, Solyc08g081850.1, Solyc09g089910.1

Targets with a motif in a conserved element (77):
fw2.2, Solyc00g022080.1, Solyc00g210860.1, Solyc01g007600.2, Solyc01g097490.1, Solyc01g106820.2, Solyc01g107550.2, Solyc01g109180.2, Solyc02g021280.1, Solyc02g021360.2, Solyc02g032860.2, Solyc02g062420.2, Solyc02g064810.1, Solyc02g066810.1, Solyc02g069540.1, Solyc02g070660.2, Solyc02g071220.2, Solyc02g080640.2, Solyc02g091620.1, Solyc03g025960.1, Solyc03g033580.2, Solyc03g071680.1, Solyc03g082870.2, Solyc03g096760.1, Solyc03g096770.1,
Solyc03g096780.1, Solyc03g112800.1, Solyc03g112890.1, Solyc03g121040.2, Solyc04g005200.2, Solyc04g005670.1, Solyc04g008490.1, Solyc04g071130.1, Solyc04g072130.1, Solyc04g080780.2, Solyc05g051800.2, Solyc05g051910.1, Solyc06g011610.1, Solyc06g030520.1, Solyc06g053360.2, Solyc06g060600.1, Solyc06g069340.1, Solyc06g071520.1, Solyc06g073020.2, Solyc06g073680.2, Solyc06g074030.1, Solyc07g021290.1, Solyc07g032770.1, Solyc07g032780.1, Solyc07g049190.2,
Solyc07g052250.2, Solyc07g064820.1, Solyc08g006360.1, Solyc08g007430.1, Solyc08g007960.1, Solyc08g062680.1, Solyc08g062690.2, Solyc08g068150.2, Solyc08g076180.2, Solyc09g042660.2, Solyc09g055120.1, Solyc09g061700.2, Solyc09g065650.2, Solyc09g066300.1, Solyc09g089940.1, Solyc09g090170.1, Solyc10g005680.1, Solyc10g050540.1, Solyc10g080110.1, Solyc10g080290.1, Solyc11g012790.1, Solyc11g012960.1, Solyc11g012970.1, Solyc11g013170.1, Solyc11g068770.1,
Solyc12g010050.1, Solyc12g089140.1

Regulon: EIL2 targets
Transcription factor gene: Solyc01g009170.2
Product: protein EIN3-like2
